Organism: Natranaerovirga pectinivora. Proteins placed by automatic annotation (unreviewed entries).

Member: molybdopterin molybdotransferase (EC 2.10.1.1). Genes: EDC18_10144 (A0A4V2V0L2)
  adenylyl-molybdopterin + molybdate = Mo-molybdopterin + AMP + H(+) [RHEA:35047]
Member: GTP 3',8-cyclase (EC 4.1.99.22). Genes: moaA (EDC18_10124, A0A4V2V0K0)
  GTP + AH2 + S-adenosyl-L-methionine = (8S)-3',8-cyclo-7,8-dihydroguanosine 5'-triphosphate + 5'-deoxyadenosine + L-methionine + A + H(+) [RHEA:49576]
Member: cyclic pyranopterin monophosphate synthase (EC 4.6.1.17). Genes: moaC (EDC18_10125, A0A4R3MSQ0)
  (8S)-3',8-cyclo-7,8-dihydroguanosine 5'-triphosphate = cyclic pyranopterin phosphate + diphosphate [RHEA:49580]
Other members. Genes: EDC18_10123 (A0A4R3MRB6)

Pathway: molybdopterin biosynthesis (cofactor biosynthesis) in Natranaerovirga pectinivora.
